7-cyano-7-deazaguanine biosynthesis in Photorhabdus laumondii subsp. laumondii TTO1

Class: Purine metabolism. Proteins placed by automatic annotation (unreviewed entries).

Member: 6-carboxytetrahydropterin synthase (EC 4.1.2.50). Genes: plu2794 (Q7N3C3), plu0702 (Q7N8L7)
  7,8-dihydroneopterin 3'-triphosphate + H2O = 6-carboxy-5,6,7,8-tetrahydropterin + triphosphate + acetaldehyde + 2 H(+) [RHEA:27966]
Member: 7-carboxy-7-deazaguanine synthase (EC 4.3.99.3). Genes: queE (plu0701, Q7N8L8)
  6-carboxy-5,6,7,8-tetrahydropterin + H(+) = 7-carboxy-7-carbaguanine + NH4(+) [RHEA:27974]
